Organism: Spermophilus dauricus. Proteins placed by automatic annotation (unreviewed entries).

Member: tRNA 4-demethylwyosine synthase (AdoMet-dependent) (EC 4.1.3.44). Genes: ENSSDAG00000013994.1 (A0A8C9Q1D9)
  N(1)-methylguanosine(37) in tRNA(Phe) + pyruvate + S-adenosyl-L-methionine = 4-demethylwyosine(37) in tRNA(Phe) + 5'-deoxyadenosine + L-methionine + CO2 + H2O [RHEA:36347]
Member: tRNA(Phe) 7-[(3-amino-3-carboxypropyl)-4-demethylwyosine(37)-N(4)]-methyltransferase (EC 2.1.1.282). Genes: ENSSDAG00000024098.1 (A0A8C9QQF9)
  4-demethyl-7-[(3S)-3-amino-3-carboxypropyl]wyosine(37) in tRNA(Phe) + S-adenosyl-L-methionine = 7-[(3S)-3-amino-3-carboxypropyl]wyosine(37) in tRNA(Phe) + S-adenosyl-L-homocysteine + H(+) [RHEA:36635]
Member: tRNA(Phe) {7-[3-amino-3-(methoxycarbonyl)propyl]wyosine(37)-N}-methoxycarbonyltransferase (EC 2.3.1.231); tRNA(Phe) [7-(3-amino-3-carboxypropyl)wyosine(37)-O]-methyltransferase (EC 2.1.1.290). Genes: ENSSDAG00000016330.1 (A0A8C9Q4H9)
  7-[(3S)-(3-amino-3-methoxycarbonyl)propyl]wyosine(37) in tRNA(Phe) + S-adenosyl-L-methionine + CO2 = wybutosine(37) in tRNA(Phe) + S-adenosyl-L-homocysteine + 2 H(+) [RHEA:37119]
  7-[(3S)-3-amino-3-carboxypropyl]wyosine(37) in tRNA(Phe) + S-adenosyl-L-methionine = 7-[(3S)-(3-amino-3-methoxycarbonyl)propyl]wyosine(37) in tRNA(Phe) + S-adenosyl-L-homocysteine [RHEA:36903]

Pathway: wybutosine-tRNA(Phe) biosynthesis (trna modification) in Spermophilus dauricus.
